Pathway: Caprolactam degradation - Phenylobacterium zucineum
KEGG pathway pzu00930
Organism: Phenylobacterium zucineum (Prokaryotes > Bacteria > Alphaproteobacteria > Phenylobacterium)
Genes are placed on KEGG's reference pathway by orthology. The organism may not use every step.
Class: Metabolism > Xenobiotics biodegradation and metabolism

[Reactions]
- epsilon-Caprolactone => 6-Hydroxyhexanoic acid. epsilon-Caprolactone + H2O <=> 6-Hydroxyhexanoic acid (R03751, EC 3.1.1.17, 3.1.1.83). Catalysed by gluconolactonase: PHZ_c0815, PHZ_c2847; epsilon-lactone hydrolase: PHZ_c1044.
- Adipyl-CoA => 5-Carboxy-2-pentenoyl-CoA. Adipyl-CoA + FAD <=> 5-Carboxy-2-pentenoyl-CoA + FADH2 (R06943, EC 1.3.99.-). Catalysed by acyl-CoA dehydrogenase: PHZ_c0890, PHZ_c2524.
- Cyclohexyl isocyanide => N-Cyclohexylformamide. N-Cyclohexylformamide <=> Cyclohexyl isocyanide + H2O (R05771, EC 4.2.1.103). Catalysed by cyclohexyl-isocyanide hydratase: PHZ_c2614.
